Pathway: Starch and sucrose metabolism - Mugil cephalus (flathead mullet)
KEGG pathway mcep00500
Organism: Mugil cephalus (flathead mullet) (Eukaryotes > Animals > Fishes > other Teleostei)
Genes are placed on KEGG's reference pathway by orthology. The organism may not use every step.
Class: Metabolism > Carbohydrate metabolism

Glycogen biosynthesis, glucose-1P => glycogen/starch (module M00854, complete in this genome)
(1) D-Glucose 1-phosphate => UDP-glucose. UTP + D-Glucose 1-phosphate <=> Diphosphate + UDP-glucose (R00289, EC 2.7.7.9). Catalysed by UTP--glucose-1-phosphate uridylyltransferase: 125003556, ugp2b (125019338).
(2) UDP-glucose => Amylose. UDP-glucose + Amylose <=> UDP + Amylose (R00292, EC 2.4.1.11). Catalysed by glycogen synthase: gys1 (124997520), gys2 (125000453); glycogenin: gyg1b (124995896), gyg2 (125000705), gyg1a (125023681).
(3) From the substrate of step 1: D-Glucose 1-phosphate => ADP-glucose. Reaction R00948. No gene is listed for this step.
(4) ADP-glucose => Amylose. Reaction R02421. No gene is listed for this step.
(5) Amylose <=> Starch (R02110, EC 2.4.1.18). Catalysed by 1,4-alpha-glucan branching enzyme: gbe1b (125013423).

Glycogen degradation, glycogen => glucose-6P (module M00855, complete in this genome)
(1) Starch => D-Glucose 1-phosphate. Starch + Orthophosphate <=> Amylose + D-Glucose 1-phosphate (R02111, EC 2.4.1.1). Catalysed by glycogen phosphorylase: pygmb (125004256), pygma (125021073), pygl (125023156); glycogen debranching enzyme: agla (125010480).
(2) D-Glucose 1-phosphate <=> D-Glucose 6-phosphate (R08639, EC 5.4.2.2). Catalysed by phosphoglucomutase: pgm1 (125009279), 125011425.

Further reactions
D-Glucose => D-Glucose 6-phosphate. ATP + D-Glucose <=> ADP + D-Glucose 6-phosphate (R00299, EC 2.7.1.1, 2.7.1.2). Catalysed by hexokinase: 125003690, 125006001, 125006002, hk2 (125012239), 125021820; glucokinase: gck (125012328).
D-Glucose 6-phosphate => D-Glucose. D-Glucose 6-phosphate + H2O <=> D-Glucose + Orthophosphate (R00303, EC 3.1.3.9). Catalysed by glucose-6-phosphatase: 125018275, g6pc1a.2 (125022132), g6pc1a.1 (125022133), g6pc3 (125022287).
alpha,alpha-Trehalose => D-Glucose. alpha,alpha-Trehalose + H2O <=> 2 D-Glucose (R00010, EC 3.2.1.28). Catalysed by alpha,alpha-trehalase: treh (125013200).
D-Glucose 6-phosphate <=> D-Fructose 6-phosphate (R00771, EC 5.3.1.9). Catalysed by glucose-6-phosphate isomerase: gpib (125005857), gpia (125014942).
D-Glucose 1-phosphate => alpha-D-Glucose 1,6-bisphosphate. 3-Phospho-D-glyceroyl phosphate + D-Glucose 1-phosphate <=> 3-Phospho-D-glycerate + alpha-D-Glucose 1,6-bisphosphate (R01660, EC 2.7.1.106). Catalysed by glucose-1,6-bisphosphate synthase: pgm2l1 (125013720).
Cellobiose => D-Glucose. Cellobiose + H2O <=> 2 D-Glucose (R00306, EC 3.2.1.21). Catalysed by beta-glucosidase: gba3 (125013004).
Cellodextrin => Cellobiose + D-Glucose. Cellodextrin + (n-2) H2O <=> (n-2) D-Glucose + Cellobiose (R02887, EC 3.2.1.21). Catalysed by beta-glucosidase: gba3.
Starch => D-Glucose. Starch + H2O <=> D-Glucose + Starch (R01790, EC 3.2.1.3). Catalysed by maltase-glucoamylase: si (125013595).
Starch <=> Dextrin + Maltose (R02112, EC 3.2.1.1). Catalysed by alpha-amylase: 125010738, 125010739.
Maltose => D-Glucose. Maltose + H2O <=> 2 D-Glucose (R00028, EC 3.2.1.20). Catalysed by maltase-glucoamylase: si; lysosomal alpha-glucosidase: gaa (124998012), gaa2 (125004452); neutral alpha-glucosidase C: ganc (125023660).
Dextrin => D-Glucose. Dextrin + H2O <=> D-Glucose + Dextrin (R01791, EC 3.2.1.3). Catalysed by maltase-glucoamylase: si.
Maltodextrin => Maltose. Maltodextrin + H2O <=> Maltose (R11262, EC 3.2.1.1). Catalysed by alpha-amylase: 125010738, 125010739.
UDP-glucose => D-Glucose 1-phosphate. UDP-glucose + H2O <=> UMP + D-Glucose 1-phosphate (R00287, EC 3.6.1.9). Catalysed by ectonucleotide pyrophosphatase/phosphodiesterase family member 1/3: enpp1 (124999438), 125019750.
Sucrose => D-Glucose + D-Fructose. Sucrose + H2O <=> D-Fructose + D-Glucose (R00801, EC 3.2.1.20). Catalysed by maltase-glucoamylase: si; lysosomal alpha-glucosidase: gaa, gaa2; neutral alpha-glucosidase C: ganc.
D-Fructose => D-Fructose 6-phosphate. ATP + D-Fructose <=> ADP + D-Fructose 6-phosphate (R00760, EC 2.7.1.1). Catalysed by hexokinase: 125003690, 125006001, 125006002, hk2, 125021820.
beta-D-Glucoside => D-Glucose. beta-D-Glucoside + H2O <=> D-Glucose + ROH (R03527, EC 3.2.1.21). Catalysed by beta-glucosidase: gba3.

Other genes on the map
pgm2 (125004325): phosphoglucomutase-2 [K15779; EC 5.4.2.2, 5.4.2.7]

Compounds on the reference map, across all species
UDP-glucose; D-Glucose; D-Fructose 6-phosphate; Sucrose; D-Glucose 6-phosphate; D-Fructose; D-Glucose 1-phosphate; Cellobiose; Maltose; Isomaltose; Starch; Dextran; GDP-glucose; ADP-glucose; CDP-glucose; beta-D-Glucose 1-phosphate; alpha,alpha'-Trehalose 6-phosphate; Amylose; Dextrin; Cellulose; beta-D-Glucoside; 1,3-beta-D-Glucan; Cyclomaltodextrin; alpha,alpha-Trehalose; alpha-D-Glucose 1,6-bisphosphate; Levanbiose; Cellodextrin; Maltodextrin; Sucrose 6'-phosphate; Maltose 6'-phosphate; (2,1-beta-D-Fructosyl)n; 6-Phospho-beta-D-glucosyl-(1,4)-D-glucose; 3-Ketosucrose; Levan; 1-alpha-D-[(1->4)-alpha-D-Glucosyl](n-1)-alpha-D-glucopyranoside; Sucrose 6-phosphate; alpha-Maltose 1-phosphate

Modules complete in this genome
Glycogen degradation, glycogen => glucose-6P (M00855)
Glycogen biosynthesis, glucose-1P => glycogen/starch (M00854)

Related pathways
Glycolysis / Gluconeogenesis; Amino sugar and nucleotide sugar metabolism
